MapMan bin: Nucleotide metabolism > pyrimidines > catabolism > pseudouridine catabolic pathway > pseudouridine monophosphate glycosylase (PUMY)
Species: Spirodela polyrhiza
Database: MapMan bin assignment (PLAZA 5.0)
Identifier: 6.2.4.7.2
Parent bin: Nucleotide metabolism > pyrimidines > catabolism > pseudouridine catabolic pathway

Genes assigned to this bin (1):
- Spipo0G0077800
